Organism: Acidobacterium capsulatum ATCC 51196, genome GCF_000022565.1 (Acidobacteriota); 4 of 8 orthologous groups of one pathway present.

- UbiE, Ubiquinone/menaquinone biosynthesis C-methylase UbiE/MenG (COG2226): ACP_RS06755 (WP_015896545.1, 192 aa), ACP_RS10675 (WP_015897337.1, 267 aa), ACP_RS11000 (WP_015897400.1, 253 aa), ACP_RS14880 (WP_015898180.1, 261 aa)
- CypX, Cytochrome P450 (COG2124; EC 1.14.14.46): ACP_RS00835 (WP_012680573.1, 460 aa), ACP_RS14220 (WP_015898038.1, 464 aa)
  a C2-C8-saturated long-chain fatty acyl-[ACP] + 2 reduced [flavodoxin] + 3 O2 = 6-carboxyhexanoyl-[ACP] + a fatty aldehyde + 2 oxidized [flavodoxin] + 3 H2O + 3 H(+)
- BioF, 7-keto-8-aminopelargonate synthetase (COG0156; EC 2.3.1.47): ACP_RS09155 (WP_015897029.1, 404 aa)
  6-carboxyhexanoyl-[ACP] + L-alanine + H(+) = (8S)-8-amino-7-oxononanoate + holo-[ACP] + CO2
- BirA2, Biotin-protein ligase (COG0340; EC 6.3.4.15): ACP_RS12275 (WP_015897649.1, 272 aa)
  biotin + L-lysyl-[protein] + ATP = N(6)-biotinyl-L-lysyl-[protein] + AMP + diphosphate + H(+)
Not found in this genome: BioW (COG1424), BioA (COG0161), BioD (COG0132), BioB (COG0502)

Pathway or system: Biotin biosynthesis.
